RNA processing > mRNA silencing > transacting siRNA pathway > DRB4-DRB7.1 dsRNA-binding regulator complex > component DRB7
Glycine max, MapMan bin assignment (MapMan store resource 533)

Identifier: 16.5.1.5.2
Parent bin: RNA processing > mRNA silencing > transacting siRNA pathway > DRB4-DRB7.1 dsRNA-binding regulator complex

Genes assigned to this bin (3):
- LOC100797277 (dicer-like protein 4)
- LOC100810647 (ribonuclease 3-like protein 1)
- LOC100818702 (dicer-like protein 4)
